Membrane bioenergetics in Granulicella pectinivorans DSM 21001
Subsystem of EMBL GEMs Granulicella pectinivorans DSM 21001, a genome-scale metabolic model of Granulicella pectinivorans DSM 21001. It holds 4 reactions and 1 gene.
The model file names no subsystems; reactions are grouped by the subsystem or pathway that their identifiers have in BiGG, VMH, KEGG or MetaCyc, so a group may be only a fragment of its pathway.

1. FMN reductase  NADPH dependent (FMNRy)
   FMN + H+ + NADPH => NADP+ + Flavin mononucleotide reduced  (cytosol)

2. Menauinol oxidase  72 protons (CYTB_B3)
   4 H+ [cytosol] + 0.5 O2 [cytosol] + Menaquinol 7 [cytosol] => H2O [cytosol] + 4 H+ [extracellular space] + Menaquinone 7 [cytosol]

3. NADH dehydrogenase  Menaquinone 7  no proton (NADH4)
   H+ + NADH + Menaquinone 7 => NAD+ + Menaquinol 7  (cytosol)
   Genes: WP_089838330.1

4. Nitrate reductase (NTR3B)
   2 H+ [cytosol] + Nitrate [cytosol] + Menaquinol 7 [cytosol] => H2O [cytosol] + Nitrite [cytosol] + 2 H+ [extracellular space] + Menaquinone 7 [cytosol]